Nitrogen metabolism in Photobacterium gaetbulicola Gung47
Subsystem of EMBL GEMs Photobacterium gaetbulicola Gung47, a genome-scale metabolic model of Photobacterium gaetbulicola Gung47. It holds 15 reactions and 21 genes.
The model file names no subsystems; reactions are grouped by the subsystem or pathway that their identifiers have in BiGG, VMH, KEGG or MetaCyc, so a group may be only a fragment of its pathway.

1. Allantoinase, EC 3.5.2.5
   Allantoin + H2O => Allantoate + H+  (cytosol)
   Genes: WP_044621596.1 or WP_044623656.1

2. Carbamate kinase, EC 2.7.2.2
   ATP + CO2 + Ammonium <=> ADP + Carbamoyl phosphate + 2 H+  (cytosol)
   Genes: WP_044621605.1 or WP_044624254.1

3. GLYCL 2, EC 2.1.2.10
   CO2 + 5,10-Methylenetetrahydrofolate + NADH + Ammonium => Glycine + NAD+ + 5,6,7,8-Tetrahydrofolate  (cytosol)
   Genes: WP_044621011.1

4. NADH:flavorubredoxin oxidoreductase, EC 1.7.1.14
   H+ + NADH + 2 Nitric oxide => H2O + Nitrous oxide + NAD+  (cytosol)
   Genes: WP_044620773.1 and WP_044620774.1

5. Nitrous oxide reductase (nadh), EC 1.7.99.6
   H+ + Nitrous oxide + NADH => H2O + NAD+ + Nitrogen  (cytosol)
   Genes: WP_044622886.1

6. Nitrate reductase (Ubiquinol-8)
   Ubiquinol-8 [cytosol] + Nitrate [periplasm] => Ubiquinone-8 [cytosol] + H2O [periplasm] + Nitrite [periplasm]
   Genes: (WP_039465998.1 and WP_039465999.1 and WP_044621564.1) or (WP_039465998.1 and WP_039465999.1 and WP_044621562.1 and WP_044621563.1 and WP_044621564.1)

7. Nitrite Reductase (Ubiquinole-8, periplasm)
   3 Ubiquinol-8 [cytosol] + 2 H+ [periplasm] + Nitrite [periplasm] => 3 Ubiquinone-8 [cytosol] + 2 H2O [periplasm] + Ammonium [periplasm]
   Genes: WP_044623666.1 and WP_044623667.1 and WP_044623668.1 and WP_044623669.1

8. Nitrite Reductase (Menaquinole-8, periplasm)
   3 Menaquinol 8 [cytosol] + 2 H+ [periplasm] + Nitrite [periplasm] => 3 Menaquinone 8 [cytosol] + 2 H2O [periplasm] + Ammonium [periplasm]
   Genes: WP_044623666.1 and WP_044623667.1 and WP_044623668.1 and WP_044623669.1

9. Nitrate reductase (Menaquinol-8) (periplasm), EC 1.7.99.4
   Menaquinol 8 [cytosol] + Nitrate [periplasm] => Menaquinone 8 [cytosol] + H2O [periplasm] + Nitrite [periplasm]
   Genes: WP_039465998.1 and WP_039465999.1 and WP_044621564.1

10. Nitric oxide dioxygenase, EC 1.14.12.17
   NADH + 2 Nitric oxide + 2 O2 => H+ + NAD+ + 2 Nitrate  (cytosol)
   Genes: WP_044622046.1

11. Ferredoxin-nitrate reductase, EC 1.7.7.2
   2 H+ + Nitrate + 2 Reduced ferredoxin => H2O + Nitrite + 2 Oxidized ferredoxin  (cytosol)
   Genes: WP_044623884.1

12. Nitrate reductase (Cytochrome c) periplasmic
   4 H+ [cytosol] + Nitrate [cytosol] + 2 Ferrocytochrome C [cytosol] => H2O [cytosol] + Nitrite [cytosol] + 2 H+ [periplasm] + 2 Ferricytochrome c [cytosol]

13. Nitric oxide dioxygenase, EC 1.14.12.17
   NADPH + 2 Nitric oxide + 2 O2 => H+ + NADP+ + 2 Nitrate  (cytosol)
   Genes: WP_044622046.1

14. Tyramine:oxygen oxidoreductase(deaminating)(flavin-containing) (periplasm), EC 1.4.99.4
   H2O + O2 + Tyramine => 4-Hydroxyphenylacetaldehyde + Hydrogen peroxide + Ammonium  (periplasm)

15. Ureidoglycolate hydrolase, EC 3.5.3.19
   2 H+ + H2O + (-)-Ureidoglycolate => CO2 + Glyoxylate + 2 Ammonium  (cytosol)
   Genes: WP_044621607.1 or WP_044621615.1

Genes: WP_044621596.1, WP_044623656.1, WP_044621605.1, WP_044624254.1, WP_044621011.1, WP_044622886.1, WP_044623884.1, WP_044620773.1, WP_044620774.1, WP_039465998.1, WP_039465999.1, WP_044621564.1, WP_044621562.1, WP_044621563.1, WP_044622046.1, WP_044623666.1, WP_044623667.1, WP_044623668.1, WP_044623669.1, WP_044621607.1, WP_044621615.1